Quorum sensing - Candidatus Thiothrix singaporensis
KEGG pathway this02024
Organism: Candidatus Thiothrix singaporensis (Prokaryotes > Bacteria > other Gammaproteobacteria > Thiothrix)
Projected from a reference pathway through KEGG orthologs, so not all of it need apply to this organism.
Class: Cellular Processes > Cellular community - prokaryotes

## Genes
* hfq (HZT40_15505): RNA chaperone Hfq [K03666]
* HZT40_04665: aminodeoxychorismate/anthranilate synthase component II [K01658; EC 4.1.3.27]
* HZT40_10425: 3-deoxy-7-phosphoheptulonate synthase [K01626; EC 2.5.1.54]
* HZT40_18620: response regulator [K07667]
* HZT40_20705: ABC transporter substrate-binding protein [K01999]
* HZT40_02675: ABC transporter substrate-binding protein [K01999]
* HZT40_02680: branched-chain amino acid ABC transporter permease [K01997]
* HZT40_02685: branched-chain amino acid ABC transporter permease [K01998]
* HZT40_02690: ABC transporter ATP-binding protein [K01995]
* HZT40_13085: ABC transporter ATP-binding protein [K01995]
* HZT40_00700: AMP-binding protein [K01897; EC 6.2.1.3]
* HZT40_03485: AMP-binding protein [K01897; EC 6.2.1.3]
* HZT40_06180: acyl--CoA ligase [K01897; EC 6.2.1.3]
* HZT40_22870: cyclic nucleotide-binding domain-containing protein [K10914]
* HZT40_02385: Crp/Fnr family transcriptional regulator [K10914]
* ribD (HZT40_05090): bifunctional diaminohydroxyphosphoribosylaminopyrimidine deaminase/5-amino-6-(5-phosphoribosylamino)uracil reductase RibD [K11752; EC 3.5.4.26, 1.1.1.193]
* HZT40_07765: peptide ABC transporter substrate-binding protein [K15580]
* oppB (HZT40_09610): oligopeptide ABC transporter permease OppB [K15581]
* HZT40_09615: ABC transporter permease subunit [K15582]
* HZT40_04715: ATP-binding cassette domain-containing protein [K10823]
* HZT40_02510: ABC transporter ATP-binding protein [K02031]
* yidC (HZT40_18750): membrane protein insertase YidC [K03217]
* HZT40_15245: S8 family peptidase [K14645; EC 3.4.21.-]
* secY (HZT40_00510): preprotein translocase subunit SecY [K03076]
* secA (HZT40_11720): preprotein translocase subunit SecA [K03070; EC 7.4.2.8]
* ftsY (HZT40_02530): signal recognition particle-docking protein FtsY [K03110]
* secB (HZT40_17670): protein-export chaperone SecB [K03071]
* ffh (HZT40_11680): signal recognition particle protein [K03106; EC 3.6.5.4]
